Pathway: Thiamine metabolism - Desulfurivibrio alkaliphilus
KEGG pathway dak00730
Organism: Desulfurivibrio alkaliphilus (Prokaryotes > Bacteria > Thermodesulfobacteriota > Desulfurivibrio)
Genes are placed on KEGG's reference pathway by orthology. The organism may not use every step.
Class: Metabolism > Metabolism of cofactors and vitamins

Thiamine biosynthesis, prokaryotes, AIR (+ DXP/tyrosine) => TMP/TPP (module M00127, partly present)
Step 1: Sulfur-carrier protein => Adenylyl-[sulfur-carrier protein]. Reaction R07459. No gene is listed for this step.
Step 2: Adenylyl-[sulfur-carrier protein] => Thiocarboxy-[sulfur-carrier protein]. Reaction R07461. No gene is listed for this step.
Step 3: New starting compound: L-Tyrosine => Iminoglycine. L-Tyrosine + S-Adenosyl-L-methionine + Reduced acceptor <=> Iminoglycine + 4-Cresol + 5'-Deoxyadenosine + L-Methionine + Acceptor (R10246, EC 4.1.99.19). Catalysed by 2-iminoacetate synthase: DaAHT2_1421.
Step 4: 1-Deoxy-D-xylulose 5-phosphate + Iminoglycine + Thiocarboxy-[sulfur-carrier protein] => 2-[(2R,5Z)-2-Carboxy-4-methylthiazol-5(2H)-ylidene]ethyl phosphate. 1-Deoxy-D-xylulose 5-phosphate + Iminoglycine + Thiocarboxy-[sulfur-carrier protein] <=> 2-[(2R,5Z)-2-Carboxy-4-methylthiazol-5(2H)-ylidene]ethyl phosphate + Sulfur-carrier protein + 2 H2O (R10247, EC 2.8.1.10). Catalysed by thiazole synthase: DaAHT2_1422.
Step 5: 2-[(2R,5Z)-2-Carboxy-4-methylthiazol-5(2H)-ylidene]ethyl phosphate => 2-(2-Carboxy-4-methylthiazol-5-yl)ethyl phosphate. Reaction R09977. No gene is listed for this step.
Step 6: New starting compound: Aminoimidazole ribotide => 4-Amino-2-methyl-5-(phosphooxymethyl)pyrimidine. Aminoimidazole ribotide + S-Adenosyl-L-methionine <=> 4-Amino-2-methyl-5-(phosphooxymethyl)pyrimidine + 5'-Deoxyadenosine + L-Methionine + Formate + CO (R03472, EC 4.1.99.17). Catalysed by phosphomethylpyrimidine synthase: DaAHT2_1551.
Step 7: 4-Amino-2-methyl-5-(phosphooxymethyl)pyrimidine => 4-Amino-5-hydroxymethyl-2-methylpyrimidine diphosphate. ATP + 4-Amino-2-methyl-5-(phosphooxymethyl)pyrimidine <=> ADP + 4-Amino-5-hydroxymethyl-2-methylpyrimidine diphosphate (R04509, EC 2.7.4.7). Catalysed by hydroxymethylpyrimidine/phosphomethylpyrimidine kinase: DaAHT2_1615.
Step 8: 4-Amino-5-hydroxymethyl-2-methylpyrimidine diphosphate + 2-(2-Carboxy-4-methylthiazol-5-yl)ethyl phosphate => Thiamin monophosphate. 4-Amino-5-hydroxymethyl-2-methylpyrimidine diphosphate + 2-(2-Carboxy-4-methylthiazol-5-yl)ethyl phosphate <=> Thiamin monophosphate + Diphosphate + CO2 (R10712, EC 2.5.1.3). Catalysed by thiamine-phosphate pyrophosphorylase: DaAHT2_1656.
Step 9: Thiamin monophosphate => Thiamin diphosphate. ATP + Thiamin monophosphate <=> ADP + Thiamin diphosphate (R00617, EC 2.7.4.16). Catalysed by thiamine-monophosphate kinase: DaAHT2_1499.

Thiamine salvage pathway, HMP/HET => TMP (module M00899, partly present)
Step 1: 5-(2-Hydroxyethyl)-4-methylthiazole => 4-Methyl-5-(2-phosphooxyethyl)thiazole. Reaction R04448. No gene is listed for this step.
Step 2: New starting compound: 4-Amino-5-hydroxymethyl-2-methylpyrimidine => 4-Amino-2-methyl-5-(phosphooxymethyl)pyrimidine. ATP + 4-Amino-5-hydroxymethyl-2-methylpyrimidine <=> ADP + 4-Amino-2-methyl-5-(phosphooxymethyl)pyrimidine (R03471, EC 2.7.1.49). Catalysed by hydroxymethylpyrimidine/phosphomethylpyrimidine kinase: DaAHT2_1615.
Step 3: 4-Amino-2-methyl-5-(phosphooxymethyl)pyrimidine => 4-Amino-5-hydroxymethyl-2-methylpyrimidine diphosphate. Reaction R04509 (DaAHT2_1615), as in step 7 of module M00127.
Step 4: 4-Amino-5-hydroxymethyl-2-methylpyrimidine diphosphate + 4-Methyl-5-(2-phosphooxyethyl)thiazole => Thiamin monophosphate. 4-Amino-5-hydroxymethyl-2-methylpyrimidine diphosphate + 4-Methyl-5-(2-phosphooxyethyl)thiazole <=> Diphosphate + Thiamin monophosphate (R03223, EC 2.5.1.3). Catalysed by thiamine-phosphate pyrophosphorylase: DaAHT2_1656.

Further reactions
  Thiamin diphosphate => Thiamin triphosphate. Thiamin diphosphate + ADP <=> Thiamin triphosphate + AMP (R11319, EC 2.7.4.3). Catalysed by adenylate kinase: DaAHT2_1512, DaAHT2_0430.
  D-Glyceraldehyde 3-phosphate + Pyruvate => 1-Deoxy-D-xylulose 5-phosphate. Pyruvate + D-Glyceraldehyde 3-phosphate <=> 1-Deoxy-D-xylulose 5-phosphate + CO2 (R05636, EC 2.2.1.7). Catalysed by 1-deoxy-D-xylulose-5-phosphate synthase: DaAHT2_1033.
  [Enzyme]-cysteine + L-Cysteine => [Enzyme]-S-sulfanylcysteine. [Enzyme]-cysteine + L-Cysteine <=> [Enzyme]-S-sulfanylcysteine + L-Alanine (R07460, EC 2.8.1.7). Catalysed by cysteine desulfurase: DaAHT2_0839, DaAHT2_2370.
